Organism: Desulfosporosinus fructosivorans. Proteins placed by automatic annotation (unreviewed entries).

Sub-pathway: L-ornithine and urea from L-arginine
Step 1 of 1: arginase (EC 3.5.3.1). Genes: rocF (E4K67_22195, A0A4Z0R0G8)
  L-arginine + H2O = urea + L-ornithine [RHEA:20569]

Pathway: urea cycle (nitrogen metabolism) in Desulfosporosinus fructosivorans.
